fatty acid beta-oxidation II (peroxisome) in Corynebacterium lowii
Subsystem of 1544413.3 (emmamglass/ProbioticsAndWomensHealth), a genome-scale metabolic model of Corynebacterium lowii. It holds 3 reactions and 3 genes.
The model file names no subsystems; reactions are grouped by the subsystem or pathway that their identifiers have in BiGG, VMH, KEGG or MetaCyc, so a group may be only a fragment of its pathway.
The model names genes by KEGG entries, such as cxe:FOB82_05775. These are probably homologs, not this organism's own genes.

reaction | equation | compartment | EC | gene rule | PMID
Acyl-Coa Oxidase | Myristoyl-CoA + O2 → (2E)-Tetradecenoyl-CoA + H2O2 | cytosol | 1.3.3.6 | cxe:FOB82_05775 or tmz:Tmz1t_0408 | -
Acyl-Coa Oxidase | O2 + Palmitoyl-CoA → (2E)-Hexadecenoyl-CoA + H2O2 | cytosol | 1.3.3.6 | cxe:FOB82_05775 or tmz:Tmz1t_0408 | -
Acyl-Coa Oxidase | Hexanoyl-CoA + O2 → (2E)-Hexenoyl-CoA + H2O2 | cytosol | 1.3.3.6 | cxe:FOB82_05775 or tmz:Tmz1t_0408 or fnu:FN1424 | -

Genes: cxe:FOB82_05775, tmz:Tmz1t_0408, fnu:FN1424